Ubiquinone biosynthesis in Phytophthora cactorum

Class: Cofactor biosynthesis. Proteins placed by automatic annotation (unreviewed entries).

Member: 2-methoxy-6-polyprenyl-1,4-benzoquinol methylase (EC 2.1.1.201). Genes: PC110_g13291 (A0A329S3C6)
  a 2-methoxy-6-(all-trans-polyprenyl)benzene-1,4-diol + S-adenosyl-L-methionine = a 5-methoxy-2-methyl-3-(all-trans-polyprenyl)benzene-1,4-diol + S-adenosyl-L-homocysteine + H(+) [RHEA:28286]
Member: 3-demethylubiquinol 3-O-methyltransferase (EC 2.1.1.64); polyprenyldihydroxybenzoate methyltransferase (EC 2.1.1.114). Genes: PC110_g7447 (A0A329SHR6)
  a 3-demethylubiquinol + S-adenosyl-L-methionine = a ubiquinol + S-adenosyl-L-homocysteine + H(+) [RHEA:44380]
  a 3-demethylubiquinone + S-adenosyl-L-methionine = a ubiquinone + S-adenosyl-L-homocysteine [RHEA:81215]
  a 3,4-dihydroxy-5-(all-trans-polyprenyl)benzoate + S-adenosyl-L-methionine = a 4-hydroxy-3-methoxy-5-(all-trans-polyprenyl)benzoate + S-adenosyl-L-homocysteine + H(+) [RHEA:44452]
Member: 4-hydroxybenzoate polyprenyltransferase (EC 2.5.1.39). Genes: PC110_g14654 (A0A329RWL4)
  an all-trans-polyprenyl diphosphate + 4-hydroxybenzoate = a 4-hydroxy-3-(all-trans-polyprenyl)benzoate + diphosphate [RHEA:44504]
Member: 4-hydroxy-3-polyprenylbenzoate 5-hydroxylase (EC 1.14.15.45); 2-methoxy-6-polyprenylphenol 4-hydroxylase (EC 1.14.15.46). Genes: PC110_g3433 (A0A329SXR3)
  a 4-hydroxy-3-(all-trans-polyprenyl)benzoate + 2 reduced [2Fe-2S]-[ferredoxin] + O2 + 2 H(+) = a 3,4-dihydroxy-5-(all-trans-polyprenyl)benzoate + 2 oxidized [2Fe-2S]-[ferredoxin] + H2O [RHEA:81195]
  a 2-methoxy-6-(all-trans-polyprenyl)phenol + 2 reduced [2Fe-2S]-[ferredoxin] + O2 + 2 H(+) = a 2-methoxy-6-(all-trans-polyprenyl)benzene-1,4-diol + 2 oxidized [2Fe-2S]-[ferredoxin] + H2O [RHEA:81183]
Other members. Genes: PC110_g8806 (A0A329SFN1)
